# Toll-like receptor signaling pathway - Lipotes vexillifer (Yangtze River dolphin)
KEGG pathway lve04620
Organism: Lipotes vexillifer (Yangtze River dolphin) (Eukaryotes > Animals > Mammals > Artiodactyla)
Genes are placed on KEGG's reference pathway by orthology. The organism may not use every step.
Class: Organismal Systems > Immune system

Specific families of pattern recognition receptors are responsible for detecting microbial pathogens and generating innate immune responses. Toll-like receptors (TLRs) are membrane-bound receptors identified as homologs of Toll in Drosophila. Mammalian TLRs are expressed on innate immune cells, such as macrophages and dendritic cells, and respond to the membrane components of Gram-positive or Gram-negative bacteria. Pathogen recognition by TLRs provokes rapid activation of innate immunity by inducing production of proinflammatory cytokines and upregulation of costimulatory molecules. TLR signaling pathways are separated into two groups: a MyD88-dependent pathway that leads to the production of proinflammatory cytokines with quick activation of NF-{kappa}B and MAPK, and a MyD88-independent pathway associated with the induction of IFN-beta and IFN-inducible genes, and maturation of dendritic cells with slow activation of NF-{kappa}B and MAPK.

Interactions and regulation (reference wiring, genes placed by orthology):
- TLR1 binds TLR2.
- TLR2 activates RAC1 and the complex of MYD88 + TOLLIP + TIRAP.
- RAC1 activates PIK3CA group (PIK3CA, PIK3CB, PIK3CD, PIK3R1, PIK3R3, PIK3R2).
- PIK3CA group indirectly activates AKT3/AKT1/AKT2.
- AKT3/AKT1/AKT2 indirectly activates NFKB1/RELA.
- NFKB1/RELA induces expression of TNF, IL1B, IL6, IL12A/IL12B, CXCL8, CCL5, CCL3/103089570 [CCL3] and CCL4.
- LY96 binds TLR4.
- TLR4 activates MYD88 and TICAM2.
- TICAM2 activates TICAM1.
- TICAM1 activates TRAF3 and the complex of TRAF6 + RIPK1.
- The complex of TRAF6 + RIPK1 activates MAP3K7.
- MAP3K7 activates IKBKB, MAP2K3/103081641 [MAP2K6] and MAP2K4/MAP2K7 by phosphorylation.
- IKBKB phosphorylates NFKBIA.
- NFKBIA inhibits NFKB1/RELA.
- MAP2K4/MAP2K7 phosphorylates MAPK10/MAPK8/MAPK9.
- MAPK10/MAPK8/MAPK9 phosphorylates FOS/JUN/103072956 [FOS].
- FOS/JUN/103072956 [FOS] induces expression of TNF, IL1B, IL6, IL12A/IL12B, CXCL8, CCL5, CCL3/103089570 [CCL3] and CCL4.
- MAP2K3/103081641 [MAP2K6] phosphorylates MAPK12 group (MAPK12, MAPK14, MAPK13, MAPK11).
- MAPK12 group activates FOS/JUN/103072956 [FOS].
- TRAF3 activates the complex of TBK1 + IKBKE.
- The complex of TBK1 + IKBKE activates IRF7 and IRF3 by phosphorylation.
- IRF7 induces expression of 103068617 [IFNA] group (103068617 [IFNA], 103069181 [IFNA], 103069739 [IFNA], 103073219 [IFNA], 103090661 [IFNA], 103091202 [IFNA]) and IFNB1.
- IRF3 induces expression of CD40, CD80, CD86, IFNB1, CXCL10, CXCL11 and CXCL9.
- MYD88 activates the complex of IRAK1 + IRAK4 and FADD.
- FADD activates CASP8.
- The complex of IRAK1 + IRAK4 activates TRAF6.
- TRAF6 activates MAP3K7 and IRF5.
- IRF5 induces expression of TNF, IL1B, IL6, IL12A/IL12B, CXCL8, CCL5, CCL3/103089570 [CCL3], 103068617 [IFNA] group and IFNB1.
- IRF5 is linked to CCL4 (relation type not given).
- TLR6 binds TLR2.
- CD14 activates TLR4.
- The complex of MYD88 + TIRAP activates TRAF6.
- TAB1 binds TAB2 and MAP3K7.
- The complex of IKBKB + CHUK + IKBKG activates NFKB1.
- TLR5 activates MYD88.
- RIPK1 inhibits TRAF6.
- MAP3K8 inhibits NFKB1.
- MAP3K8 phosphorylates MAP2K1/MAP2K2.
- MAP2K1/MAP2K2 phosphorylates MAPK1/MAPK3.
- MAPK1/MAPK3 activates FOS/JUN/103072956 [FOS].
- TWF2 activates MYD88.
- MYD88 activates IRAK1.
- TLR3 activates TICAM1.
- TLR7/TLR8 binds MYD88.
- IRAK4 binds TRAF6.
- IRAK4 activates IRAK1 by phosphorylation.
- IRAK1 activates IRF7 by phosphorylation.
- TRAF6 activates IRF7 by phosphorylation.
- SPP1 activates IRF7.
- CHUK phosphorylates IRF7.
- 103068617 [IFNA] group activates IFNAR1/IFNAR2.
- IFNAR1/IFNAR2 activates JAK1 and TYK2.
- TYK2 activates the complex of IRF9 + STAT2 + STAT1.
- The complex of IRF9 + STAT2 + STAT1 induces expression of CXCL10 and CXCL11.
- JAK1 activates the complex of IRF9 + STAT2 + STAT1.
- IFNB1 activates IFNAR1/IFNAR2.
- STAT1 induces expression of CXCL9.

Genes:
- LBP (103068485): lipopolysaccharide-binding protein [K05399]
- 103068617: interferon alpha-1-like [K05414]
- NFKB1 (103068644): nuclear factor NF-kappa-B p105 subunit isoform X1 [K02580]
- CD86 (103068685): T-lymphocyte activation antigen CD86 isoform X1 [K05413]
- IFNAR1 (103068842): interferon alpha/beta receptor 1 [K05130]
- AKT3 (103068921): RAC-gamma serine/threonine-protein kinase isoform X1 [K04456; EC 2.7.11.1]
- NFKBIA (103069029): NF-kappa-B inhibitor alpha [K04734]
- STAT1 (103069117): LOW QUALITY PROTEIN: signal transducer and activator of transcription 1-like [K11220]
- IFNAR2 (103069127): LOW QUALITY PROTEIN: interferon alpha/beta receptor 2 [K05131]
- 103069181: interferon alpha-1-like [K05414]
- 103069739: interferon alpha-1-like [K05414]
- LY96 (103069819): lymphocyte antigen 96 [K05400]
- IRF9 (103069880): interferon regulatory factor 9 [K04693]
- MAPK1 (103070260): mitogen-activated protein kinase 1 isoform X1 [K04371; EC 2.7.11.24]
- PIK3R1 (103070370): phosphatidylinositol 3-kinase regulatory subunit alpha isoform X1 [K02649]
- MAP3K8 (103070441): mitogen-activated protein kinase kinase kinase 8 [K04415; EC 2.7.11.25]
- IRF3 (103070943): interferon regulatory factor 3 isoform X1 [K05411]
- CD40 (103071515): tumor necrosis factor receptor superfamily member 5 [K03160]
- JUN (103071861): transcription factor AP-1 [K04448]
- TLR5 (103072186): LOW QUALITY PROTEIN: toll-like receptor 5 [K10168]
- JAK1 (103072682): tyrosine-protein kinase JAK1 [K11217; EC 2.7.10.2]
- 103072956: uncharacterized protein LOC103072956 [K04379]
- TICAM1 (103073041): TIR domain-containing adapter molecule 1 [K05842]
- 103073219: LOW QUALITY PROTEIN: interferon alpha-8-like [K05414]
- IFNB1 (103073772): interferon beta-2-like [K05415]
- CXCL10 (103073775): c-X-C motif chemokine 10 [K12671]
- CXCL9 (103074050): c-X-C motif chemokine 9 [K05416]
- IRAK1 (103074326): interleukin-1 receptor-associated kinase 1 [K04730; EC 2.7.11.1]
- TAB2 (103074334): TGF-beta-activated kinase 1 and MAP3K7-binding protein 2 [K04404]
- TLR4 (103074659): toll-like receptor 4 [K10160]
- RAC1 (103074749): ras-related C3 botulinum toxin substrate 1 isoform X1 [K04392]
- IKBKG (103074882): NF-kappa-B essential modulator isoform X1 [K07210]
- CTSK (103075087): cathepsin K [K01371; EC 3.4.22.38]
- MAP3K7 (103075340): mitogen-activated protein kinase kinase kinase 7-like isoform X1 [K04427; EC 2.7.11.25]
- MAPK3 (103075543): mitogen-activated protein kinase 3 [K04371; EC 2.7.11.24]
- AKT1 (103076365): RAC-alpha serine/threonine-protein kinase isoform X1 [K04456; EC 2.7.11.1]
- CASP8 (103077054): caspase-8 [K04398; EC 3.4.22.61]
- IRF7 (103077222): interferon regulatory factor 7 [K09447]
- MAPK12 (103077530): mitogen-activated protein kinase 12 [K04441; EC 2.7.11.24]
- MAPK14 (103078049): mitogen-activated protein kinase 14 isoform X1 [K04441; EC 2.7.11.24]
- TIRAP (103078296): toll/interleukin-1 receptor domain-containing adapter protein [K05403]
- CD14 (103078399): monocyte differentiation antigen CD14 [K04391]
- MAPK13 (103078710): mitogen-activated protein kinase 13 [K04441; EC 2.7.11.24]
- PIK3R3 (103078725): LOW QUALITY PROTEIN: phosphatidylinositol 3-kinase regulatory subunit gamma [K02649]
- SPP1 (103078728): osteopontin isoform X1 [K06250]
- MAPK10 (103078792): mitogen-activated protein kinase 10 isoform X1 [K04440; EC 2.7.11.24]
- CXCL11 (103078933): c-X-C motif chemokine 11 [K12672]
- IL12A (103079299): LOW QUALITY PROTEIN: interleukin-12 subunit alpha [K05406]
- RIPK1 (103079935): receptor-interacting serine/threonine-protein kinase 1 [K02861; EC 2.7.11.1]
- FADD (103080339): FAS-associated death domain protein [K02373]
- IRAK4 (103080704): interleukin-1 receptor-associated kinase 4 isoform X1 [K04733; EC 2.7.11.1]
- IKBKE (103080924): inhibitor of nuclear factor kappa-B kinase subunit epsilon isoform X1 [K07211; EC 2.7.11.10]
- TLR3 (103081090): LOW QUALITY PROTEIN: toll-like receptor 3 [K05401]
- TYK2 (103081332): non-receptor tyrosine-protein kinase TYK2 [K11219; EC 2.7.10.2]
- IL6 (103081545): LOW QUALITY PROTEIN: interleukin-6 [K05405]
- 103081641: LOW QUALITY PROTEIN: dual specificity mitogen-activated protein kinase kinase 6-like [K04433; EC 2.7.12.2]
- STAT2 (103081732): signal transducer and activator of transcription 2 isoform X1 [K11221]
- TBK1 (103081814): serine/threonine-protein kinase TBK1 isoform X1 [K05410; EC 2.7.11.10]
- TOLLIP (103082257): toll-interacting protein [K05402]
- TLR8 (103082585): toll-like receptor 8 [K10170]
- MAP2K1 (103082805): dual specificity mitogen-activated protein kinase kinase 1 isoform X1 [K04368; EC 2.7.12.2]
- TLR7 (103082846): toll-like receptor 7 isoform X1 [K05404]
- MAPK11 (103083209): mitogen-activated protein kinase 11 [K04441; EC 2.7.11.24]
- TNF (103083231): tumor necrosis factor [K03156]
- IL12B (103083704): interleukin-12 subunit beta [K05425]
- PIK3R2 (103083960): phosphatidylinositol 3-kinase regulatory subunit beta [K02649]
- TAB1 (103084128): TGF-beta-activated kinase 1 and MAP3K7-binding protein 1 [K04403]
- FOS (103084433): proto-oncogene c-Fos isoform X1 [K04379]
- TRAF3 (103084510): TNF receptor-associated factor 3 isoform X1 [K03174]
- MAPK8 (103084630): mitogen-activated protein kinase 8 isoform X1 [K04440; EC 2.7.11.24]
- TWF2 (103084854): toll-like receptor 9-like isoform X1 [K10161]
- AKT2 (103084975): RAC-beta serine/threonine-protein kinase isoform X1 [K04456; EC 2.7.11.1]
- CHUK (103085220): inhibitor of nuclear factor kappa-B kinase subunit alpha [K04467; EC 2.7.11.10]
- PIK3CA (103085303): phosphatidylinositol 4,5-bisphosphate 3-kinase catalytic subunit alpha isoform [K00922; EC 2.7.1.153]
- CD80 (103085940): T-lymphocyte activation antigen CD80 isoform X1 [K05412]
- CXCL8 (103086219): interleukin-8 [K10030]
- IRF5 (103087058): interferon regulatory factor 5 isoform X1 [K09446]
- TICAM2 (103087161): TIR domain-containing adapter molecule 2 [K05409]
- RELA (103087304): transcription factor p65 isoform X1 [K04735]
- MAPK9 (103087676): mitogen-activated protein kinase 9 isoform X1 [K04440; EC 2.7.11.24]
- MYD88 (103088205): myeloid differentiation primary response protein MyD88 isoform X1 [K04729]
- CCL5 (103088500): c-C motif chemokine 5 [K12499]
- IKBKB (103088633): inhibitor of nuclear factor kappa-B kinase subunit beta [K07209; EC 2.7.11.10]
- PIK3CB (103088756): phosphatidylinositol 4,5-bisphosphate 3-kinase catalytic subunit beta isoform [K00922; EC 2.7.1.153]
- TRAF6 (103088795): TNF receptor-associated factor 6-like [K03175; EC 2.3.2.27]
- PIK3CD (103089257): LOW QUALITY PROTEIN: phosphatidylinositol 4,5-bisphosphate 3-kinase catalytic subunit delta isoform [K00922; EC 2.7.1.153]
- CCL3 (103089296): LOW QUALITY PROTEIN: chemokine (C-C motif) ligand 3 [K05408]
- 103089570: c-C motif chemokine 3-like [K05408]
- CCL4 (103089823): c-C motif chemokine 4 [K12964]
- TLR2 (103090179): toll-like receptor 2-like isoform X1 [K10159]
- TLR1 (103090542): toll-like receptor 1 [K05398]
- 103090661: interferon alpha-1-like [K05414]
- MAP2K2 (103090769): dual specificity mitogen-activated protein kinase kinase 2 [K04369; EC 2.7.12.2]
- IL1B (103090784): interleukin-1 beta [K04519]
- TLR6 (103090802): toll-like receptor 6 [K10169]
- 103091202: interferon alpha-1-like [K05414]
- MAP2K4 (103091203): dual specificity mitogen-activated protein kinase kinase 4 isoform X1 [K04430; EC 2.7.12.2]
- MAP2K7 (103091499): dual specificity mitogen-activated protein kinase kinase 7 isoform X1 [K04431; EC 2.7.12.2]
- MAP2K3 (103091611): dual specificity mitogen-activated protein kinase kinase 3 [K04432; EC 2.7.12.2]

Related pathways:
- MAPK signaling pathway; Cytokine-cytokine receptor interaction; NF-kappa B signaling pathway; Ubiquitin mediated proteolysis; PI3K-Akt signaling pathway; Apoptosis; Complement and coagulation cascades; JAK-STAT signaling pathway
